EMBL GEMs Aequorivita sublithincola DSM 14238: Folate Metabolism
Organism: Aequorivita sublithincola DSM 14238
12 reactions and 6 genes.
The model file names no subsystems; reactions are grouped by the subsystem or pathway that their identifiers have in BiGG, VMH, KEGG or MetaCyc, so a group may be only a fragment of its pathway.

- 2-Amino-4-hydroxy-6-(erythro-1,2,3-trihydroxypropyl)dihydropteridine triphosphate + 3 H2O => Dihydroneopterin + 2 H+ + 3 Phosphate in the cytosol. Alkaline phosphatase  Dihydroneopterin (EC 3.1.3.1), encoded by WP_014782468.1.
- ATP + Formate + 5,6,7,8-Tetrahydrofolate => 10-Formyltetrahydrofolate + ADP + Phosphate in the cytosol. Formate-tetrahydrofolate ligase (EC 6.3.4.3), encoded by WP_014781363.1.
- H2O + 5,10-Methenyltetrahydrofolate <=> 10-Formyltetrahydrofolate + H+ in the cytosol. Methenyltetrahydrofolate cyclohydrolase (EC 3.5.4.9), encoded by WP_014781363.1.
- Glycolaldehyde + H2O + NAD+ => Glycolate + 2 H+ + NADH in the cytosol. Glycolaldehyde dehydrogenase (EC 1.2.1.21), no gene assigned.
- ATP + 2 Amino 4 hydroxy 6 hydroxymethyl 7 8 dihydropteridine => AMP + H+ + 2 Amino 4 hydroxy 6 hydroxymethyl 7 8 dihydropteridine diphosphate in the cytosol. 2-amino-4-hydroxy-6-hydroxymethyldihydropteridine diphosphokinase, no gene assigned.
- 4-Aminobenzoate + 2 Amino 4 hydroxy 6 hydroxymethyl 7 8 dihydropteridine diphosphate => Dihydropteroate + Diphosphate in the cytosol. Dihydropteroate synthase (EC 2.5.1.15), encoded by WP_014781195.1.
- 5,10-Methylenetetrahydrofolate + NADP+ <=> 5,10-Methenyltetrahydrofolate + NADPH in the cytosol. Methylenetetrahydrofolate dehydrogenase (NADP) (EC 1.5.1.5), encoded by WP_014781363.1.
- H2O + 5,10-Methenyltetrahydrofolate => 5-Formyltetrahydrofolate + H+ in the cytosol. Tetrahydrofolate aminomethyltransferase (EC 2.1.2.10), encoded by WP_014783166.1.
- 5-Formyltetrahydrofolate + H+ => H2O + 5,10-Methenyltetrahydrofolate in the cytosol. Aminomethyltransferase (EC 2.1.2.10), encoded by WP_014782232.1.
- 5-Formyltetrahydrofolate + ATP => ADP + 5,10-Methenyltetrahydrofolate + Phosphate in the cytosol. 5 formethyltetrahydrofolate cyclo ligase (EC 6.3.3.2), encoded by WP_014782232.1.
- 7,8-Dihydrofolate + NADP+ <=> NADPH + Folate in the cytosol. Dihydrofolate reductase, encoded by WP_014781484.1.
- NADPH + Folate => 7,8-Dihydrofolate + NADP+ in the cytosol. Folate reductase (EC 1.5.1.3), encoded by WP_014781484.1.

Genes: WP_014782468.1, WP_014781484.1, WP_014781195.1, WP_014782232.1, WP_014781363.1, WP_014783166.1